# AT1G59970
Organism: Arabidopsis thaliana

Receptors in cell-cell communication lists:
1. ANX1 (Receptor-like protein kinase ANXUR1): listed by PlantPhoneDB; from orthologs
2. ANX2 (Receptor-like protein kinase ANXUR2): listed by PlantPhoneDB; from orthologs
3. AT1G07650: listed by PlantPhoneDB; from orthologs
4. AT1G14390: listed by PlantPhoneDB; from orthologs
5. AT1G27190: listed by PlantPhoneDB; from orthologs
6. AT1G29720: listed by PlantPhoneDB; from orthologs
7. AT1G34300: listed by PlantPhoneDB; from orthologs
8. AT1G53420: listed by PlantPhoneDB; from orthologs
9. AT1G53430: listed by PlantPhoneDB; from orthologs
10. AT1G53440: listed by PlantPhoneDB; from orthologs
11. AT1G56130: listed by PlantPhoneDB; from orthologs
12. AT1G56140: listed by PlantPhoneDB; from orthologs
13. AT1G60630: listed by PlantPhoneDB; from orthologs
14. AT1G64210: listed by PlantPhoneDB; from orthologs
15. AT1G68400: listed by PlantPhoneDB; from orthologs
16. AT1G69990: listed by PlantPhoneDB; from orthologs
17. AT2G02780: listed by PlantPhoneDB; from orthologs
18. AT2G16250: listed by PlantPhoneDB; from orthologs
19. AT2G21480: listed by PlantPhoneDB; from orthologs
20. AT2G23200: listed by PlantPhoneDB; from orthologs
21. AT2G26730: listed by PlantPhoneDB; from orthologs
22. AT2G39360: listed by PlantPhoneDB; from orthologs
23. AT3G02880: listed by PlantPhoneDB; from orthologs
24. AT3G03770: listed by PlantPhoneDB; from orthologs
25. AT3G08680: listed by PlantPhoneDB; from orthologs
26. AT3G14840: listed by PlantPhoneDB; from orthologs
27. AT3G28450: listed by PlantPhoneDB; from orthologs
28. AT4G23740: listed by PlantPhoneDB; from orthologs
29. AT4G31250: listed by PlantPhoneDB; from orthologs
30. AT4G37250: listed by PlantPhoneDB; from orthologs
31. AT4G39110: listed by PlantPhoneDB; from orthologs
32. AT5G16590: listed by PlantPhoneDB; from orthologs
33. AT5G18500: listed by PlantPhoneDB; from orthologs
34. AT5G24010: listed by PlantPhoneDB; from orthologs
35. AT5G24080: listed by PlantPhoneDB; from orthologs
36. AT5G24100: listed by PlantPhoneDB; from orthologs
37. AT5G35370: listed by PlantPhoneDB; from orthologs
38. AT5G38990: listed by PlantPhoneDB; from orthologs
39. AT5G39000: listed by PlantPhoneDB; from orthologs
40. AT5G39020: listed by PlantPhoneDB; from orthologs
41. AT5G39030: listed by PlantPhoneDB; from orthologs
42. AT5G53320: listed by PlantPhoneDB; from orthologs
43. AT5G58150: listed by PlantPhoneDB; from orthologs
44. AT5G58300: listed by PlantPhoneDB; from orthologs
45. AT5G59270: listed by PlantPhoneDB; from orthologs
46. AT5G61350: listed by PlantPhoneDB; from orthologs
47. AT5G63710: listed by PlantPhoneDB; from orthologs
48. FER (Receptor-like protein kinase FERONIA): listed by PlantPhoneDB; from orthologs
49. HERK1 (Receptor-like protein kinase HERK 1): listed by PlantPhoneDB; from orthologs
50. HERK2: listed by PlantPhoneDB; from orthologs
51. PRK1 (Pollen receptor-like kinase 1): listed by PlantPhoneDB; from orthologs
52. PRK3 (Pollen receptor-like kinase 3): listed by PlantPhoneDB; from orthologs
53. PRK5 (Pollen receptor-like kinase 5): listed by PlantPhoneDB; from orthologs
54. PRK6 (Pollen receptor-like kinase 6): listed by PlantPhoneDB; from orthologs
55. RKF1 (Probable LRR receptor-like serine/threonine-protein kinase RFK1): listed by PlantPhoneDB; from orthologs
56. RKL1 (Probable inactive receptor kinase At1g48480): listed by PlantPhoneDB; from orthologs
57. RLK1 (G-type lectin S-receptor-like serine/threonine-protein kinase RLK1): listed by PlantPhoneDB; from orthologs
58. RLK902 (Probable inactive receptor kinase RLK902): listed by PlantPhoneDB; from orthologs
59. RUL1: listed by PlantPhoneDB; from orthologs
60. SARK: listed by PlantPhoneDB; from orthologs
61. SD2-5: listed by PlantPhoneDB; from orthologs
62. SERK1 (Somatic embryogenesis receptor kinase 1): listed by PlantPhoneDB; from orthologs
63. SERK4 (Somatic embryogenesis receptor kinase 4): listed by PlantPhoneDB; from orthologs
64. SOBIR1 (Leucine-rich repeat receptor-like serine/threonine/tyrosine-protein kinase SOBIR1): listed by PlantPhoneDB; from orthologs
65. SRF1 (Protein STRUBBELIG-RECEPTOR FAMILY 1): listed by PlantPhoneDB; from orthologs
66. SRF2 (Protein STRUBBELIG-RECEPTOR FAMILY 2): listed by PlantPhoneDB; from orthologs
67. SRF3 (Protein STRUBBELIG-RECEPTOR FAMILY 3): listed by PlantPhoneDB; from orthologs
68. SRF4 (Protein STRUBBELIG-RECEPTOR FAMILY 4): listed by PlantPhoneDB; from orthologs
69. SRF5 (Protein STRUBBELIG-RECEPTOR FAMILY 5): listed by PlantPhoneDB; from orthologs
70. SRF6 (Protein STRUBBELIG-RECEPTOR FAMILY 6): listed by PlantPhoneDB; from orthologs
71. SRF7 (Protein STRUBBELIG-RECEPTOR FAMILY 7): listed by PlantPhoneDB; from orthologs
72. SRF8 (Protein STRUBBELIG-RECEPTOR FAMILY 8): listed by PlantPhoneDB; from orthologs
73. SUB (Protein STRUBBELIG): listed by PlantPhoneDB; from orthologs
74. THE1 (Receptor-like protein kinase THESEUS 1): listed by PlantPhoneDB; from orthologs